One subsystem of 70348.3 (emmamglass/ProbioticsAndWomensHealth), a genome-scale metabolic model of Acinetobacter dispersus: 12 reactions and 21 genes.
The model file names no subsystems; reactions are grouped by the subsystem or pathway that their identifiers have in BiGG, VMH, KEGG or MetaCyc, so a group may be only a fragment of its pathway.
The model names genes by KEGG entries, such as ads:FPL17_18150. These are probably homologs, not this organism's own genes.

reaction | equation | compartment | EC | gene rule | PMID
N-Succinyl-LL-2,6-diaminoheptanedioate amidohydrolase | N-Succinyl-L-2,6-diaminopimelate + H2O ⇌ Succinate + LL-2,6-Diaminopimelate | cytosol | 3.5.1.18 | ads:FPL17_18150 or pws:A7983_01480 | -
DAPE | LL-2,6-Diaminopimelate ⇌ meso-2,6-Diaminopimelate | cytosol | 5.1.1.7 | ads:FPL17_08525 | -
DAP-decarboxylase | H+ + meso-2,6-Diaminopimelate → CO2 + L-Lysine | cytosol | 4.1.1.20 | ads:FPL17_08530 | -
N6-(L-1,3-Dicarboxypropyl)-L-Lysine:Nad+ Oxidoreductase (L-Lysine-Forming) | Saccharopine + H2O + NAD ⇌ NADH + 2-Oxoglutarate + L-Lysine + H+ | cytosol | 1.5.1.7 | msm:MSMEG_4632 | -
N-Succinyl-L-2,6-Diaminoheptanedioate:2-Oxoglutarate Amino-Transferase | 2-Oxoglutarate + N-Succinyl-L-2,6-diaminopimelate ⇌ N-Succinyl-L-2-amino-6-oxopimelate + L-Glutamate | cytosol | 2.6.1.17 | ads:FPL17_07095 or ads:FPL17_04415 | -
2-Aminoadipic Aminotransferase | L-2-Aminoadipate + 2-Oxoglutarate ⇌ 2-Oxoadipate + L-Glutamate | cytosol | 2.6.1.39 | csq:CSCA_1167 or ctm:Cabther_A1999 or kbs:EPA93_25850 or cck:Ccar_08480 or has:Halsa_2304 | -
Succinyl-Coa:2,3,4,5-Tetrahydropyridine-2,6-Dicarboxylate N-Succinyltransferase | H2O + Succinyl-CoA + tetrahydrodipicolinate ⇌ N-Succinyl-L-2-amino-6-oxopimelate + CoA | cytosol | 2.3.1.117 | ads:FPL17_08195 | -
Udp-N-Acetylmuramoyl-L-Alanyl-D-Glutamate:(L)-Meso-2,6-Diaminoheptanedioate Gamma-Ligase (Adp-Forming) | ATP + meso-2,6-Diaminopimelate + UDP-N-acetylmuramoyl-L-alanyl-D-glutamate → UDP-N-acetylmuramoyl-L-alanyl-D-gamma-glutamyl-meso-2-6-diaminopimelate + ADP + Phosphate + H+ | cytosol | 6.3.2.13 | ads:FPL17_15840 | -
UDP-N-acetylmuramoyl-L-alanyl-D-glutamyl-meso-2,6-diaminopimeloyl-D-alanyl-D-alanine synthetase | Ala-Ala + UDP-N-acetylmuramoyl-L-alanyl-D-gamma-glutamyl-meso-2-6-diaminopimelate + ATP ⇌ UDP-N-acetylmuramoyl-L-alanyl-D-glutamyl-6-carboxy-L-lysyl-D-alanyl- D-alanine + ADP + Phosphate + H+ | cytosol | 6.3.2.10, 6.3.2.15 | net:Neut_0908 or dsf:UWK_01734 or halk:CUU95_12670 or hmo:HM1_1592 or ads:FPL17_15845 | -
(S)-2,3,4,5-tetrahydropyridine-2,6-dicarboxylate:NAD(P)+ oxidoreductase | tetrahydrodipicolinate + NAD ⇌ Dihydrodipicolinate + NADH + H+ | cytosol | 1.3.1.26 | ads:FPL17_14585 | -
(S)-2,3,4,5-tetrahydropyridine-2,6-dicarboxylate:NAD(P)+ oxidoreductase | NADP + tetrahydrodipicolinate ⇌ NADPH + H+ + Dihydrodipicolinate | cytosol | 1.3.1.26 | ads:FPL17_14585 | -
Acetyl-CoA:L-2,3,4,5-tetrahydrodipicolinate N2-acetyltransferase | H2O + Acetyl-CoA + tetrahydrodipicolinate ⇌ L-2-Acetamido-6-oxopimelate + CoA | cytosol | 2.3.1.89 | fre:Franean1_5884 | -

Genes: ads:FPL17_08525, ads:FPL17_18150, pws:A7983_01480, net:Neut_0908, dsf:UWK_01734, halk:CUU95_12670, hmo:HM1_1592, ads:FPL17_15845, ads:FPL17_07095, ads:FPL17_04415, ads:FPL17_08530, ads:FPL17_14585, csq:CSCA_1167, ctm:Cabther_A1999, kbs:EPA93_25850, cck:Ccar_08480, has:Halsa_2304, fre:Franean1_5884, ads:FPL17_15840, msm:MSMEG_4632, ads:FPL17_08195

Subsystem: Lysine biosynthesis